Aromatic amino acid biosynthesis in Acidaminococcus intestini RyC-MR95

Genome GCF_000230275.1 (Negativicutes); 18 of 23 orthologous groups present.

- AroGA, 3-deoxy-D-arabino-heptulosonate 7-phosphate (DAHP) synthase (COG2876; EC 2.5.1.54): ACIN_RS00125 (WP_014127995.1, 337 aa)
- AroG1, 3-deoxy-D-arabino-heptulosonate 7-phosphate (DAHP) synthase (COG0722; EC 2.5.1.54): ACIN_RS08180 (WP_009016172.1, 346 aa)
- AroB, 3-dehydroquinate synthetase (COG0337; EC 4.2.3.4): ACIN_RS00135 (WP_014127996.1, 356 aa)
- AroD, 3-dehydroquinate dehydratase (COG0710; EC 4.2.1.10): ACIN_RS00235 (WP_009015130.1, 251 aa)
- AroE, Shikimate 5-dehydrogenase (COG0169; EC 1.1.1.25): ACIN_RS00155 (WP_009015146.1, 277 aa), ACIN_RS00175 (WP_009015142.1, 287 aa)
- AroK, Shikimate kinase (COG0703; EC 2.7.1.71): ACIN_RS00160 (WP_009015145.1, 165 aa), ACIN_RS00240 (WP_009015129.1, 169 aa)
- AroA, 5-enolpyruvylshikimate-3-phosphate synthase (COG0128; EC 2.5.1.19): ACIN_RS00140 (WP_009015149.1, 425 aa)
- AroC, Chorismate synthase (COG0082; EC 4.2.3.5): ACIN_RS00145 (WP_009015148.1, 363 aa)
- PheA, Chorismate mutase (COG1605; EC 5.4.99.5): ACIN_RS02660 (WP_016459701.1, 195 aa)
- PheA2, Prephenate dehydratase (COG0077; EC 4.2.1.51): ACIN_RS00150 (WP_009015147.1, 282 aa)
- TyrA, Prephenate dehydrogenase (COG0287; EC 1.3.1.12): ACIN_RS00130 (WP_226828512.1, 322 aa)
- TrpE, Anthranilate/para-aminobenzoate synthases component I (COG0147): ACIN_RS10640 (WP_026385647.1, 487 aa)
- PabA, Anthranilate/para-aminobenzoate synthase component II (glutamine amidotransferase) (COG0512): ACIN_RS10635 (WP_009015416.1, 194 aa)
- TrpD, Anthranilate phosphoribosyltransferase glycosyltransferase domain (COG0547; EC 2.4.2.18): ACIN_RS10630 (WP_009015415.1, 340 aa)
- TrpF, Phosphoribosylanthranilate isomerase (COG0135; EC 5.3.1.24): ACIN_RS10620 (WP_009015413.1, 210 aa)
- TrpC, Indole-3-glycerol phosphate synthase (COG0134; EC 4.1.1.48): ACIN_RS10625 (WP_009015414.1, 261 aa)
- TrpA, Tryptophan synthase alpha chain (COG0159; EC 4.2.1.20): ACIN_RS10610 (WP_009015411.1, 257 aa)
- TrpB, Tryptophan synthase beta chain (COG0133; EC 4.2.1.20): ACIN_RS10615 (WP_009015412.1, 394 aa)
Not found in this genome: AroG2 (COG3200), AroQ (COG0757), AroK2 (COG1685), AroH (COG4401), TrpB2 (COG1350)
